Pathway: Ribosome biogenesis in eukaryotes - Nematostella vectensis (starlet sea anemone) (part 1 of 2)
KEGG pathway nve03008
Organism: Nematostella vectensis (starlet sea anemone) (Eukaryotes > Animals > other Eumetazoa > Cnidarians)
Derived from the reference map by orthology, which does not show that the pathway is active here.
Class: Genetic Information Processing > Translation

[Genes]
- 5508802: casein kinase II subunit beta [K03115]
- 5512344: casein kinase II subunit beta [K03115]
- 5513344: casein kinase II subunit alpha isoform X1 [K03097; EC 2.7.11.1]
- 5512011: nucleolar protein 6 isoform X1 [K14544]
- 5516874: ribosomal RNA-processing protein 7 homolog [K14545]
- 5521836: WD repeat-containing protein 43 [K14546]
- 116617402: U3 small nucleolar RNA-associated protein 4 homolog [K14548]
- 5502942: U3 small nucleolar RNA-associated protein 15 homolog [K14549]
- 5506255: HEAT repeat-containing protein 1 isoform X1 [K14550]
- 5498114: WD repeat-containing protein 75 [K14552]
- 5514324: WD repeat-containing protein 75 isoform X1 [K14552]
- 5519219: U3 small nucleolar RNA-associated protein 18 homolog [K14553]
- 116619323: WD repeat-containing protein 36-like [K14554]
- 116608480: transducin beta-like protein 3 [K14555]
- 5504058: transducin beta-like protein 3 isoform X1 [K14555]
- 116610003: WD repeat-containing protein 3-like [K14556]
- 5508428: U3 small nucleolar RNA-associated protein 6 homolog [K14557]
- 5517719: periodic tryptophan protein 2 homolog isoform X1 [K14558]
- 5509164: U3 small nucleolar ribonucleoprotein protein MPP10 [K14559]
- 5517123: U3 small nucleolar ribonucleoprotein protein IMP3 [K14560]
- 5517469: U3 small nucleolar ribonucleoprotein protein IMP4 [K14561]
- 5511620: rRNA 2'-O-methyltransferase fibrillarin [K14563; EC 2.1.1.-]
- 5508587: nucleolar protein 56 [K14564]
- 5521341: nucleolar protein 58 [K14565]
- 5508307: NHP2-like protein 1 isoform X1 [K12845]
- 5517243: H/ACA ribonucleoprotein complex subunit cbf5 [K11131; EC 5.4.99.-]
- 5520945: H/ACA ribonucleoprotein complex subunit 2-like protein [K11129]
- 5511173: H/ACA ribonucleoprotein complex subunit 1 isoform X1 [K11128]
- 116605632: rRNA-processing protein FCF1 homolog [K14566]
- 5510705: rRNA-processing protein FCF1 homolog isoform X1 [K14566]
- 5513864: U3 small nucleolar RNA-associated protein 14 homolog [K14567]
- 5503894: ribonuclease 3 isoform X1 [K03685; EC 3.1.26.3]
- 5512875: ribosomal RNA small subunit methyltransferase NEP1 [K14568; EC 2.1.1.260]
- 5511692: ribosome biogenesis protein BMS1 homolog isoform X1 [K14569]
- 116603827: RNA cytidine acetyltransferase-like [K14521; EC 2.3.1.-]
- 5521415: RNA cytidine acetyltransferase [K14521; EC 2.3.1.-]
- 5502184: RNA 3'-terminal phosphate cyclase-like protein [K11108]
- 5510909: ribonucleases P/MRP protein subunit POP1 [K01164; EC 3.1.26.5]
- 5511045: ribonucleases P/MRP protein subunit POP1 [K01164; EC 3.1.26.5]
- 5511662: uncharacterized protein LOC5511662 [K14523; EC 3.1.26.5]
- 5508144: ribonuclease P protein subunit p29 [K03538; EC 3.1.26.5]
- 5498991: uncharacterized protein LOC5498991 [K03537; EC 3.1.26.5]
- 5516602: ribonuclease P/MRP protein subunit POP5 isoform X1 [K03537; EC 3.1.26.5]
- 5514801: ribonuclease P protein subunit p25-like protein [K14525; EC 3.1.26.5]
- 5520194: ribonuclease P protein subunit p20 [K14527; EC 3.1.26.5]
- 5514025: ribonuclease P protein subunit p30 [K03539; EC 3.1.26.5]
- 5518520: ribonuclease P protein subunit p40 [K14530; EC 3.1.26.5]
- 5514449: RNA exonuclease 1 homolog [K14570; EC 3.1.-.-]
- 5514481: small RNA degrading nuclease 5 [K14570; EC 3.1.-.-]
- 5510972: oligoribonuclease, mitochondrial [K13288; EC 3.1.-.-]
- 5514203: 5'-3' exoribonuclease 1 isoform X1 [K12618; EC 3.1.13.-]
- 116604541: 5'-3' exoribonuclease 2-like [K12619; EC 3.1.13.-]
- 5497756: LOW QUALITY PROTEIN: nucleolar GTP-binding protein 1 [K06943]
- 5521147: nucleolar GTP-binding protein 1 isoform X1 [K06943]
- 5513065: nucleolar GTP-binding protein 2 isoform X1 [K14537]
- 5501873: guanine nucleotide-binding protein-like 3 homolog [K14538]
- 5519038: guanine nucleotide-binding protein-like 3 homolog [K14538]
- 5507132: nuclear valosin-containing protein-like [K14571]
- 5510291: LOW QUALITY PROTEIN: midasin [K14572]
- 5499969: RNA-binding protein 28 [K14573]
- 5510861: RNA-binding protein 28 [K14573]
- 116602117: RNA-binding protein NOB1-like [K11883]
- 5508877: GTP-binding nuclear protein Ran [K07936]
- 5515995: exportin-1 isoform X1 [K14290]
- 5500066: 60S ribosomal export protein NMD3 [K07562]
- 5505021: 60S ribosomal export protein NMD3 [K07562]
- 5510737: nuclear RNA export factor 1 [K14284]
- 5521897: NTF2-related export protein 1 [K14285]
- 5521502: eukaryotic translation initiation factor 6 [K03264]
- 5516077: ribosome maturation protein SBDS [K14574]
- 5513966: elongation factor-like GTPase 1 isoform X1 [K14536; EC 3.6.5.-]
- 5512741: large subunit GTPase 1 homolog [K14539; EC 3.6.1.-]
- 5510615: ATPase family protein 2 homolog [K14575]
- 5503587: LOW QUALITY PROTEIN: adenylate kinase isoenzyme 6 [K18532; EC 2.7.4.3]
- 5503895: serine/threonine-protein kinase RIO1 [K07178; EC 2.7.11.1]
- 5505962: serine/threonine-protein kinase RIO2 [K07179; EC 2.7.11.1]
- 116606506: small subunit ribosomal RNA [K01979]
- 116611584: small subunit ribosomal RNA [K01979]
- 116611585: small subunit ribosomal RNA [K01979]
- 116611586: small subunit ribosomal RNA [K01979]
- 116611587: small subunit ribosomal RNA [K01979]
- 116611588: small subunit ribosomal RNA [K01979]
- 116613249: small subunit ribosomal RNA [K01979]
- 116613250: small subunit ribosomal RNA [K01979]
- 116620783: small subunit ribosomal RNA [K01979]
- 116603699: 5.8S ribosomal RNA [K01986]
- 116604123: 5.8S ribosomal RNA [K01986]
- 116605434: 5.8S ribosomal RNA [K01986]
- 116605466: 5.8S ribosomal RNA [K01986]
- 116605475: 5.8S ribosomal RNA [K01986]
- 116605527: 5.8S ribosomal RNA [K01986]
- 116605703: 5.8S ribosomal RNA [K01986]
- 116605732: 5.8S ribosomal RNA [K01986]
- 116605758: 5.8S ribosomal RNA [K01986]
- 116605775: 5.8S ribosomal RNA [K01986]
- 116605793: 5.8S ribosomal RNA [K01986]
- 116605987: 5.8S ribosomal RNA [K01986]
- 116606171: 5.8S ribosomal RNA [K01986]
- 116606188: 5.8S ribosomal RNA [K01986]
- 116606356: 5.8S ribosomal RNA [K01986]
- 116606498: 5.8S ribosomal RNA [K01986]
- 116606503: 5.8S ribosomal RNA [K01986]
- 116606505: 5.8S ribosomal RNA [K01986]
- 116607187: 5.8S ribosomal RNA [K01986]
- 116607190: 5.8S ribosomal RNA [K01986]
- 116607191: 5.8S ribosomal RNA [K01986]
- 116607369: 5.8S ribosomal RNA [K01986]
- 116607370: 5.8S ribosomal RNA [K01986]
- 116607507: 5.8S ribosomal RNA [K01986]
- 116607508: 5.8S ribosomal RNA [K01986]
- 116607971: 5.8S ribosomal RNA [K01986]
- 116607997: 5.8S ribosomal RNA [K01986]
- 116608125: 5.8S ribosomal RNA [K01986]
- 116608245: 5.8S ribosomal RNA [K01986]
- 116608260: 5.8S ribosomal RNA [K01986]
- 116608261: 5.8S ribosomal RNA [K01986]
- 116608283: 5.8S ribosomal RNA [K01986]
- 116608342: 5.8S ribosomal RNA [K01986]
- 116608934: 5.8S ribosomal RNA [K01986]
- 116609376: 5.8S ribosomal RNA [K01986]
- 116609379: 5.8S ribosomal RNA [K01986]
- 116609380: 5.8S ribosomal RNA [K01986]
- 116610132: 5.8S ribosomal RNA [K01986]
- 116610335: 5.8S ribosomal RNA [K01986]
- 116610337: 5.8S ribosomal RNA [K01986]
- 116610338: 5.8S ribosomal RNA [K01986]
- 116610376: 5.8S ribosomal RNA [K01986]
- 116611423: 5.8S ribosomal RNA [K01986]
- 116611444: 5.8S ribosomal RNA [K01986]
- 116611490: 5.8S ribosomal RNA [K01986]
- 116611491: 5.8S ribosomal RNA [K01986]
- 116611492: 5.8S ribosomal RNA [K01986]
- 116611493: 5.8S ribosomal RNA [K01986]
- 116611494: 5.8S ribosomal RNA [K01986]
- 116611495: 5.8S ribosomal RNA [K01986]
- 116611496: 5.8S ribosomal RNA [K01986]
- 116611497: 5.8S ribosomal RNA [K01986]
- 116611498: 5.8S ribosomal RNA [K01986]
- 116611499: 5.8S ribosomal RNA [K01986]
- 116611500: 5.8S ribosomal RNA [K01986]
- 116611501: 5.8S ribosomal RNA [K01986]
- 116611507: 5.8S ribosomal RNA [K01986]
- 116611573: 5.8S ribosomal RNA [K01986]
- 116611574: 5.8S ribosomal RNA [K01986]
- 116611575: 5.8S ribosomal RNA [K01986]
- 116611576: 5.8S ribosomal RNA [K01986]
- 116611577: 5.8S ribosomal RNA [K01986]
- 116611578: 5.8S ribosomal RNA [K01986]
- 116611579: 5.8S ribosomal RNA [K01986]
- 116611580: 5.8S ribosomal RNA [K01986]
- 116611581: 5.8S ribosomal RNA [K01986]
- 116611583: 5.8S ribosomal RNA [K01986]
- 116611589: 5.8S ribosomal RNA [K01986]
- 116611590: 5.8S ribosomal RNA [K01986]
- 116611594: 5.8S ribosomal RNA [K01986]
- 116611764: 5.8S ribosomal RNA [K01986]
- 116611965: 5.8S ribosomal RNA [K01986]
- 116612408: 5.8S ribosomal RNA [K01986]
- 116612536: 5.8S ribosomal RNA [K01986]
- 116612583: 5.8S ribosomal RNA [K01986]
- 116613053: 5.8S ribosomal RNA [K01986]
- 116613224: 5.8S ribosomal RNA [K01986]
- 116613238: 5.8S ribosomal RNA [K01986]
- 116613242: 5.8S ribosomal RNA [K01986]
- 116613244: 5.8S ribosomal RNA [K01986]
- 116613245: 5.8S ribosomal RNA [K01986]
- 116613246: 5.8S ribosomal RNA [K01986]
- 116613247: 5.8S ribosomal RNA [K01986]
- 116613248: 5.8S ribosomal RNA [K01986]
- 116613251: 5.8S ribosomal RNA [K01986]
- 116613252: 5.8S ribosomal RNA [K01986]
- 116613253: 5.8S ribosomal RNA [K01986]
- 116613254: 5.8S ribosomal RNA [K01986]
- 116614193: 5.8S ribosomal RNA [K01986]
- 116615060: 5.8S ribosomal RNA [K01986]
- 116615371: 5.8S ribosomal RNA [K01986]
- 116617366: 5.8S ribosomal RNA [K01986]
- 116617369: 5.8S ribosomal RNA [K01986]
- 116618920: 5.8S ribosomal RNA [K01986]
- 116618962: 5.8S ribosomal RNA [K01986]
- 116619465: 5.8S ribosomal RNA [K01986]
- 116619747: 5.8S ribosomal RNA [K01986]
- 116620092: 5.8S ribosomal RNA [K01986]
- 116620095: 5.8S ribosomal RNA [K01986]
- 116620136: 5.8S ribosomal RNA [K01986]
- 116620776: 5.8S ribosomal RNA [K01986]
- 116620844: 5.8S ribosomal RNA [K01986]
- 116611502: large subunit ribosomal RNA [K01982]
- 116611595: large subunit ribosomal RNA [K01982]
- 116613240: large subunit ribosomal RNA [K01982]
- 116601930: 5S ribosomal RNA [K01981]
- 116601932: 5S ribosomal RNA [K01981]
- 116601933: 5S ribosomal RNA [K01981]
- 116601934: 5S ribosomal RNA [K01981]
- 116603430: 5S ribosomal RNA [K01981]
- 116603431: 5S ribosomal RNA [K01981]
- 116603731: 5S ribosomal RNA [K01981]
- 116603736: 5S ribosomal RNA [K01981]
- 116603740: 5S ribosomal RNA [K01981]
- 116603742: 5S ribosomal RNA [K01981]
- 116603776: 5S ribosomal RNA [K01981]
- 116603778: 5S ribosomal RNA [K01981]
- 116603779: 5S ribosomal RNA [K01981]
- 116603780: 5S ribosomal RNA [K01981]
- 116604197: 5S ribosomal RNA [K01981]
- 116604198: 5S ribosomal RNA [K01981]
- 116604200: 5S ribosomal RNA [K01981]
- 116604201: 5S ribosomal RNA [K01981]
- 116604202: 5S ribosomal RNA [K01981]
- 116604203: 5S ribosomal RNA [K01981]
- 116604353: 5S ribosomal RNA [K01981]
- 116604837: 5S ribosomal RNA [K01981]
- 116604838: 5S ribosomal RNA [K01981]
- 116604974: 5S ribosomal RNA [K01981]
- 116604975: 5S ribosomal RNA [K01981]
- 116604977: 5S ribosomal RNA [K01981]
- 116604978: 5S ribosomal RNA [K01981]
- 116604979: 5S ribosomal RNA [K01981]
- 116604980: 5S ribosomal RNA [K01981]
- 116605041: 5S ribosomal RNA [K01981]
- 116605077: 5S ribosomal RNA [K01981]
- 116605236: 5S ribosomal RNA [K01981]
- 116605239: 5S ribosomal RNA [K01981]
- 116605247: 5S ribosomal RNA [K01981]
- 116605252: 5S ribosomal RNA [K01981]
- 116605583: 5S ribosomal RNA [K01981]
- 116605584: 5S ribosomal RNA [K01981]
- 116605585: 5S ribosomal RNA [K01981]
- 116605586: 5S ribosomal RNA [K01981]
- 116605587: 5S ribosomal RNA [K01981]
- 116605704: 5S ribosomal RNA [K01981]
- 116605705: 5S ribosomal RNA [K01981]
- 116605736: 5S ribosomal RNA [K01981]
- 116605737: 5S ribosomal RNA [K01981]
- 116605739: 5S ribosomal RNA [K01981]
- 116605740: 5S ribosomal RNA [K01981]
- 116605741: 5S ribosomal RNA [K01981]
- 116605742: 5S ribosomal RNA [K01981]
- 116605743: 5S ribosomal RNA [K01981]
- 116605744: 5S ribosomal RNA [K01981]
- 116605745: 5S ribosomal RNA [K01981]
- 116605746: 5S ribosomal RNA [K01981]
- 116605747: 5S ribosomal RNA [K01981]
- 116605748: 5S ribosomal RNA [K01981]
- 116605749: 5S ribosomal RNA [K01981]
- 116605750: 5S ribosomal RNA [K01981]
- 116605755: 5S ribosomal RNA [K01981]
- 116605756: 5S ribosomal RNA [K01981]
- 116605757: 5S ribosomal RNA [K01981]
- 116605763: 5S ribosomal RNA [K01981]
- 116605764: 5S ribosomal RNA [K01981]
- 116605765: 5S ribosomal RNA [K01981]
- 116605767: 5S ribosomal RNA [K01981]
- 116605785: 5S ribosomal RNA [K01981]
- 116605786: 5S ribosomal RNA [K01981]
- 116605787: 5S ribosomal RNA [K01981]
- 116605788: 5S ribosomal RNA [K01981]
- 116605789: 5S ribosomal RNA [K01981]
- 116605790: 5S ribosomal RNA [K01981]
- 116605791: 5S ribosomal RNA [K01981]
- 116605792: 5S ribosomal RNA [K01981]
- 116605945: 5S ribosomal RNA [K01981]
- 116605946: 5S ribosomal RNA [K01981]
- 116605947: 5S ribosomal RNA [K01981]
- 116605948: 5S ribosomal RNA [K01981]
- 116605949: 5S ribosomal RNA [K01981]
- 116605950: 5S ribosomal RNA [K01981]
- 116605951: 5S ribosomal RNA [K01981]
- 116605952: 5S ribosomal RNA [K01981]
- 116605953: 5S ribosomal RNA [K01981]
- 116605955: 5S ribosomal RNA [K01981]
- 116605956: 5S ribosomal RNA [K01981]
- 116605957: 5S ribosomal RNA [K01981]
- 116605958: 5S ribosomal RNA [K01981]
- 116605959: 5S ribosomal RNA [K01981]
- 116605960: 5S ribosomal RNA [K01981]
- 116605966: 5S ribosomal RNA [K01981]
- 116605967: 5S ribosomal RNA [K01981]
- 116605968: 5S ribosomal RNA [K01981]
- 116606085: 5S ribosomal RNA [K01981]
- 116606096: 5S ribosomal RNA [K01981]
- 116606107: 5S ribosomal RNA [K01981]
- 116606118: 5S ribosomal RNA [K01981]
- 116606129: 5S ribosomal RNA [K01981]
- 116606137: 5S ribosomal RNA [K01981]
- 116606143: 5S ribosomal RNA [K01981]
- 116606146: 5S ribosomal RNA [K01981]
- 116606156: 5S ribosomal RNA [K01981]
- 116606157: 5S ribosomal RNA [K01981]
- 116606158: 5S ribosomal RNA [K01981]
- 116606159: 5S ribosomal RNA [K01981]
- 116606160: 5S ribosomal RNA [K01981]
- 116606161: 5S ribosomal RNA [K01981]
- 116606162: 5S ribosomal RNA [K01981]
- 116606163: 5S ribosomal RNA [K01981]
- 116606164: 5S ribosomal RNA [K01981]
- 116606165: 5S ribosomal RNA [K01981]
- 116606218: 5S ribosomal RNA [K01981]
- 116606222: 5S ribosomal RNA [K01981]
- 116606453: 5S ribosomal RNA [K01981]
- 116606464: 5S ribosomal RNA [K01981]
- 116606478: 5S ribosomal RNA [K01981]
- 116606483: 5S ribosomal RNA [K01981]
- 116606488: 5S ribosomal RNA [K01981]
- 116606492: 5S ribosomal RNA [K01981]
- 116606652: 5S ribosomal RNA [K01981]
- 116606656: 5S ribosomal RNA [K01981]
- 116606663: 5S ribosomal RNA [K01981]
- 116606664: 5S ribosomal RNA [K01981]
- 116606665: 5S ribosomal RNA [K01981]
- 116606666: 5S ribosomal RNA [K01981]
- 116606670: 5S ribosomal RNA [K01981]
- 116606671: 5S ribosomal RNA [K01981]
- 116606672: 5S ribosomal RNA [K01981]
- 116606673: 5S ribosomal RNA [K01981]
- 116606674: 5S ribosomal RNA [K01981]
- 116606675: 5S ribosomal RNA [K01981]
- 116606676: 5S ribosomal RNA [K01981]
- 116606677: 5S ribosomal RNA [K01981]
- 116606678: 5S ribosomal RNA [K01981]
- 116606679: 5S ribosomal RNA [K01981]
- 116606681: 5S ribosomal RNA [K01981]
- 116606682: 5S ribosomal RNA [K01981]
- 116606683: 5S ribosomal RNA [K01981]
- 116606684: 5S ribosomal RNA [K01981]
- 116606686: 5S ribosomal RNA [K01981]
- 116606687: 5S ribosomal RNA [K01981]
- 116606688: 5S ribosomal RNA [K01981]
- 116606724: 5S ribosomal RNA [K01981]
- 116606725: 5S ribosomal RNA [K01981]
- 116606726: 5S ribosomal RNA [K01981]
- 116606727: 5S ribosomal RNA [K01981]
- 116606729: 5S ribosomal RNA [K01981]
- 116606730: 5S ribosomal RNA [K01981]
- 116606731: 5S ribosomal RNA [K01981]
- 116606732: 5S ribosomal RNA [K01981]
- 116606733: 5S ribosomal RNA [K01981]
- 116606734: 5S ribosomal RNA [K01981]
- 116606735: 5S ribosomal RNA [K01981]
- 116606736: 5S ribosomal RNA [K01981]
- 116606737: 5S ribosomal RNA [K01981]
- 116606738: 5S ribosomal RNA [K01981]
- 116606740: 5S ribosomal RNA [K01981]
- 116606741: 5S ribosomal RNA [K01981]
- 116606742: 5S ribosomal RNA [K01981]
- 116606743: 5S ribosomal RNA [K01981]
- 116606744: 5S ribosomal RNA [K01981]
- 116606745: 5S ribosomal RNA [K01981]
- 116606746: 5S ribosomal RNA [K01981]
- 116606748: 5S ribosomal RNA [K01981]
- 116606749: 5S ribosomal RNA [K01981]
- 116606750: 5S ribosomal RNA [K01981]
- 116606815: 5S ribosomal RNA [K01981]
- 116606816: 5S ribosomal RNA [K01981]
- 116606817: 5S ribosomal RNA [K01981]
- 116606818: 5S ribosomal RNA [K01981]
- 116606819: 5S ribosomal RNA [K01981]
- 116606820: 5S ribosomal RNA [K01981]
- 116606821: 5S ribosomal RNA [K01981]
- 116606822: 5S ribosomal RNA [K01981]
- 116606823: 5S ribosomal RNA [K01981]
- 116606824: 5S ribosomal RNA [K01981]
- 116606825: 5S ribosomal RNA [K01981]
- 116606826: 5S ribosomal RNA [K01981]
- 116606827: 5S ribosomal RNA [K01981]
- 116606828: 5S ribosomal RNA [K01981]
- 116606829: 5S ribosomal RNA [K01981]
- 116606830: 5S ribosomal RNA [K01981]
- 116606831: 5S ribosomal RNA [K01981]
- 116606832: 5S ribosomal RNA [K01981]
- 116606833: 5S ribosomal RNA [K01981]
- 116606834: 5S ribosomal RNA [K01981]
- 116606835: 5S ribosomal RNA [K01981]
- 116606836: 5S ribosomal RNA [K01981]
- 116606837: 5S ribosomal RNA [K01981]
- 116606838: 5S ribosomal RNA [K01981]
- 116606839: 5S ribosomal RNA [K01981]
- 116606840: 5S ribosomal RNA [K01981]
- 116606841: 5S ribosomal RNA [K01981]
- 116606842: 5S ribosomal RNA [K01981]
- 116606843: 5S ribosomal RNA [K01981]
- 116606844: 5S ribosomal RNA [K01981]
- 116606845: 5S ribosomal RNA [K01981]
- 116606846: 5S ribosomal RNA [K01981]
- 116606847: 5S ribosomal RNA [K01981]
- 116606848: 5S ribosomal RNA [K01981]
- 116606849: 5S ribosomal RNA [K01981]
- 116606851: 5S ribosomal RNA [K01981]
- 116606852: 5S ribosomal RNA [K01981]
- 116606853: 5S ribosomal RNA [K01981]
- 116606854: 5S ribosomal RNA [K01981]
- 116606855: 5S ribosomal RNA [K01981]
- 116606856: 5S ribosomal RNA [K01981]
- 116606892: 5S ribosomal RNA [K01981]
- 116606893: 5S ribosomal RNA [K01981]
- 116606894: 5S ribosomal RNA [K01981]
- 116606895: 5S ribosomal RNA [K01981]
- 116606896: 5S ribosomal RNA [K01981]
- 116606897: 5S ribosomal RNA [K01981]
- 116606898: 5S ribosomal RNA [K01981]
- 116606899: 5S ribosomal RNA [K01981]
- 116606900: 5S ribosomal RNA [K01981]
- 116606901: 5S ribosomal RNA [K01981]
- 116606902: 5S ribosomal RNA [K01981]
- 116606904: 5S ribosomal RNA [K01981]
- 116606905: 5S ribosomal RNA [K01981]
- 116606906: 5S ribosomal RNA [K01981]
- 116606907: 5S ribosomal RNA [K01981]
- 116606908: 5S ribosomal RNA [K01981]
- 116606909: 5S ribosomal RNA [K01981]
- 116606910: 5S ribosomal RNA [K01981]
- 116606911: 5S ribosomal RNA [K01981]
- 116606912: 5S ribosomal RNA [K01981]
- 116606913: 5S ribosomal RNA [K01981]
- 116606914: 5S ribosomal RNA [K01981]
- 116606915: 5S ribosomal RNA [K01981]
- 116606916: 5S ribosomal RNA [K01981]
- 116606917: 5S ribosomal RNA [K01981]
- 116606918: 5S ribosomal RNA [K01981]
- 116606920: 5S ribosomal RNA [K01981]
- 116606921: 5S ribosomal RNA [K01981]
- 116606922: 5S ribosomal RNA [K01981]
- 116606923: 5S ribosomal RNA [K01981]
- 116606925: 5S ribosomal RNA [K01981]
- 116606926: 5S ribosomal RNA [K01981]
- 116607054: 5S ribosomal RNA [K01981]
- 116607065: 5S ribosomal RNA [K01981]
- 116607104: 5S ribosomal RNA [K01981]
- 116607107: 5S ribosomal RNA [K01981]
- 116607110: 5S ribosomal RNA [K01981]
